2763668.3 (emmamglass/ProbioticsAndWomensHealth): Valine, leucine and isoleucine biosynthesis
Organism: Jutongia huaianensis
17 reactions and 13 genes.
The model file names no subsystems; reactions are grouped by the subsystem or pathway that their identifiers have in BiGG, VMH, KEGG or MetaCyc, so a group may be only a fragment of its pathway.
The model names genes by KEGG entries, such as lrn:CMV25_06685. These are probably homologs, not this organism's own genes.

reaction | equation | compartment | EC | gene rule | PMID
rxn29946_c: Valine--Pyruvate Aminotransferase | L-Valine + Pyruvate <=> 3-Methyl-2-oxobutanoate + L-Alanine | cytosol | 2.6.1.66 | lrn:CMV25_06685 | -
rxn30151_c: 2-Isopropylmalate Synthase | H2O + Acetyl-CoA + 3-Methyl-2-oxobutanoate => CoA + H+ + 2-Isopropylmalate | cytosol | 2.3.3.13, 4.1.3.12 | rho:RHOM_13905 or ert:EUR_27920 | -
rxn27543_c: Isopropylmalate Isomerase | 2-Isopropylmalate <=> H2O + 2-Isopropylmaleate | cytosol | 4.2.1.33 | anr:Ana3638_20025 or anr:Ana3638_20030 | -
rxn33015_c: Isopropylmalate Isomerase | 3-Isopropylmalate <=> 2-Isopropylmaleate + H2O | cytosol | 4.2.1.33 | anr:Ana3638_20025 or anr:Ana3638_20030 | -
rxn37956_c: (2R,3S)-3-isopropylmalate:NAD+ oxidoreductase | 3-Isopropylmalate + NAD <=> 2-isopropyl-3-oxosuccinate + NADH + H+ | cytosol | 1.1.1.85 | anr:Ana3638_20035 | -
rxn27818_c: Dihydroxy-Acid Dehydratase | 2,3-Dihydroxy-3-methylvalerate => 3MOP + H2O | cytosol | 4.2.1.9 | cct:CC1_34240 | -
rxn31783_c: (R)-2,3-Dihydroxy-3-methylbutanoate:NADP+ oxidoreductase | NADP + 2,3-Dihydroxy-isovalerate <=> NADPH + H+ + 2-Oxo-3-hydroxyisovalerate | cytosol | 1.1.1.86 | rix:RO1_13150 | -
rxn32500_c: (S)-2-Acetolactate methylmutase | (2S)-2-hydroxy-2-methyl-3-oxobutanoate <=> 2-Oxo-3-hydroxyisovalerate | cytosol | 1.1.1.86, 5.4.99.3 | rix:RO1_13150 | -
rxn31982_c: (R)-2,3-Dihydroxy-3-methylpentanoate:NADP+ oxidoreductase | NADP + 2,3-Dihydroxy-3-methylvalerate <=> NADPH + H+ + (R)-3-Hydroxy-3-methyl-2-oxopentanoate | cytosol | 1.1.1.86 | rix:RO1_13150 | -
rxn32798_c: (S)-2-Aceto-2-hydroxybutanoate:NADP+ oxidoreductase (isomerizing) | 2-Aceto-2-hydroxybutanoate <=> (R)-3-Hydroxy-3-methyl-2-oxopentanoate | cytosol | 1.1.1.86, 5.4.99.3 | rix:RO1_13150 | -
rxn30334_c: (S)-2-acetolactate pyruvate-lyase (carboxylating) | 2 Pyruvate + H+ => CO2 + (2S)-2-hydroxy-2-methyl-3-oxobutanoate | cytosol | 2.2.1.6, 4.1.3.18 | ccb:Clocel_4174 or anr:Ana3638_20060 or bhu:bhn_I2266 or vpr:Vpar_1312 or anr:Ana3638_14435 | -
rxn35351_c: (R)-2,3-Dihydroxy-3-methylbutanoate:NADP+ oxidoreductase (isomerizing) | (2S)-2-hydroxy-2-methyl-3-oxobutanoate + NADPH + H+ <=> NADP + (2R)-2,3-dihydroxy-3-methylbutanoate | cytosol | 1.1.1.86 | rix:RO1_13150 | -
rxn35527_c: (R)-2,3-Dihydroxy-3-methylbutanoate hydro-lyase | (2R)-2,3-dihydroxy-3-methylbutanoate => H2O + 3-Methyl-2-oxobutanoate | cytosol | 4.2.1.9 | cct:CC1_34240 | -
rxn32196_c: (R)-2-Methylmalate Hydro-Lyase | D-Citramalate <=> H2O + Citraconate | cytosol | 4.2.1.35 | anr:Ana3638_20025 or anr:Ana3638_20030 | -
rxn33387_c: 2-methylmaleate hydratase | Citraconate + H2O <=> D-erythro-3-Methylmalate | cytosol | - | anr:Ana3638_20025 or anr:Ana3638_20030 | -
rxn32091_c: (2R,3S)-3-methylmalate:NAD+ oxidoreductase | D-erythro-3-Methylmalate + NAD => NADH + CO2 + 2-Oxobutyrate | cytosol | 1.1.1.85 | anr:Ana3638_20035 | -
rxn27667_c: Acetolactate Synthase | Pyruvate + H+ + 2-Oxobutyrate <=> CO2 + 2-Aceto-2-hydroxybutanoate | cytosol | 2.2.1.6 | ccb:Clocel_4174 or anr:Ana3638_20060 or bhu:bhn_I2266 or vpr:Vpar_1312 or anr:Ana3638_14435 | -